Pentose phosphate pathway in Acetohalobium arabaticum DSM 5501

Genome GCF_000144695.1 (Clostridia); 3 of 8 orthologous groups present.

- Rpe, Ribulose-5-phosphate 3-epimerase (COG0036; EC 5.1.3.1): acear_RS07405 (WP_013278387.1, 215 aa)
  D-ribulose 5-phosphate = D-xylulose 5-phosphate
- RpiB, Ribose 5-phosphate isomerase B (COG0698; EC 5.3.1.6): acear_RS11325 (WP_013279158.1, 144 aa)
  aldehydo-D-ribose 5-phosphate = D-ribulose 5-phosphate
- TalB, Transaldolase (COG0176; EC 2.2.1.2): acear_RS00330 (WP_013277055.1, 215 aa)
  D-sedoheptulose 7-phosphate + D-glyceraldehyde 3-phosphate = D-erythrose 4-phosphate + beta-D-fructose 6-phosphate
Not found in this genome: Zwf (COG0364), Pgl (COG0363), Gnd (COG0362), RpiA (COG0120), TktA (COG0021)
